Lipid IV(A) biosynthesis in Helianthus annuus

Class: Glycolipid biosynthesis. Proteins placed by automatic annotation (unreviewed entries).

Sub-pathway: lipid IV(A) from (3R)-3-hydroxytetradecanoyl-[acyl-carrier-protein] and UDP-N-acetyl-alpha-D-glucosamine
Step 2 of 6: UDP-3-O-acyl-N-acetylglucosamine deacetylase (EC 3.5.1.108). Genes: HannXRQ_Chr15g0476731 (A0A251S8G4)
  a UDP-3-O-[(3R)-3-hydroxyacyl]-N-acetyl-alpha-D-glucosamine + H2O = a UDP-3-O-[(3R)-3-hydroxyacyl]-alpha-D-glucosamine + acetate [RHEA:67816]

Not placed at a step:
Other members. Genes: HannXRQ_Chr03g0076401 (A0A251V8M4)
